Galactose metabolism - Candidate division WWE3 bacterium RAAC2_WWE3_1
KEGG pathway wwe00052
Organism: Candidate division WWE3 bacterium RAAC2_WWE3_1 (Prokaryotes > Bacteria > Bacteria incertae sedis > Bacteria candidate phyla)
Derived from the reference map by orthology, which does not show that the pathway is active here.
Class: Metabolism > Carbohydrate metabolism

Galactose degradation, Leloir pathway, galactose => alpha-D-glucose-1P (module M00632, partly present)
Step 1: D-Galactose => alpha-D-Galactose. Reaction R10619. No gene is listed for this step.
Step 2: alpha-D-Galactose => alpha-D-Galactose 1-phosphate. Reaction R01092. No gene is listed for this step.
Step 3: alpha-D-Galactose 1-phosphate + UDP-glucose <=> UDP-alpha-D-galactose + D-Glucose 1-phosphate. UDP-glucose + alpha-D-Galactose 1-phosphate <=> D-Glucose 1-phosphate + UDP-alpha-D-galactose (R00955, EC 2.7.7.12). Catalysed by UDPglucose--hexose-1-phosphate uridylyltransferase: P147_WWE3C01G0574.
Step 4: UDP-alpha-D-galactose <=> UDP-glucose. UDP-glucose <=> UDP-alpha-D-galactose (R00291, EC 5.1.3.2). Catalysed by UDP-glucose 4-epimerase: P147_WWE3C01G0609.

Further reactions
* D-Glucose 1-phosphate <=> UDP-glucose. UTP + D-Glucose 1-phosphate <=> Diphosphate + UDP-glucose (R00289, EC 2.7.7.9). Catalysed by UTP--glucose-1-phosphate uridylyltransferase: galU (P147_WWE3C01G0392), P147_WWE3C01G0181.
* D-Glucose 1-phosphate <=> alpha-D-Glucose 6-phosphate (R00959, EC 5.4.2.2). Catalysed by phosphomannomutase / phosphoglucomutase: P147_WWE3C01G0144.
